Protein homeostasis > ubiquitin-proteasome system > N-degron pathways > Pro/N-degron pathway > GID ubiquitination complex > component RanBPM/GID1
Dioscorea dumetorum, MapMan bin assignment (PLAZA 5.0)

Identifier: 19.2.1.3.1.1
Parent bin: Protein homeostasis > ubiquitin-proteasome system > N-degron pathways > Pro/N-degron pathway > GID ubiquitination complex

Genes assigned to this bin (4):
DDU556G0044, DDU132G0015, DDU556G0229, DDU879G0038
